Organism: Seriola dumerili. Proteins placed by automatic annotation (unreviewed entries).

Sub-pathway: phosphatidylcholine from phosphocholine
Step 1 of 2: choline-phosphate cytidylyltransferase (EC 2.7.7.15). Genes: ENSSDUG00000002690.1 (A0A3B4TBU0), ENSSDUG00000006146.1 (A0A3B4TQS4), ENSSDUG00000013919.1 (A0A3B4UL44)
  phosphocholine + CTP + H(+) = CDP-choline + diphosphate [RHEA:18997]

Not placed at a step:
Member: phosphatidylethanolamine N-methyltransferase (EC 2.1.1.17); phosphatidyl-N-methylethanolamine N-methyltransferase (EC 2.1.1.71). Genes: PEMT (A0A3B4U0R2)
  a 1,2-diacyl-sn-glycero-3-phosphoethanolamine + S-adenosyl-L-methionine = a 1,2-diacyl-sn-glycero-3-phospho-N-methylethanolamine + S-adenosyl-L-homocysteine + H(+) [RHEA:11164]
  a 1,2-diacyl-sn-glycero-3-phospho-N,N-dimethylethanolamine + S-adenosyl-L-methionine = a 1,2-diacyl-sn-glycero-3-phosphocholine + S-adenosyl-L-homocysteine + H(+) [RHEA:32739]
  a 1,2-diacyl-sn-glycero-3-phospho-N-methylethanolamine + S-adenosyl-L-methionine = a 1,2-diacyl-sn-glycero-3-phospho-N,N-dimethylethanolamine + S-adenosyl-L-homocysteine + H(+) [RHEA:32735]
  1-hexadecanoyl-2-(4Z,7Z,10Z,13Z,16Z,19Z-docosahexaenoyl)-sn-glycero-3-phosphoethanolamine + S-adenosyl-L-methionine = 1-hexadecanoyl-2-(4Z,7Z,10Z,13Z,16Z,19Z-docosahexaenoyl)-sn-glycero-3-phospho-N-methylethanolamine + S-adenosyl-L-homocysteine + H(+) [RHEA:70763]
  1,2-di-(9Z,12Z-octadecadienoyl)-sn-glycero-3-phospho-N-methylethanolamine + S-adenosyl-L-methionine = 1,2-di-(9Z,12Z-octadecadienoyl)-sn-glycero-3-phospho-N,N-dimethylethanolamine + S-adenosyl-L-homocysteine + H(+) [RHEA:70743]
  1,2-di-(9Z,12Z,15Z-octadecatrienoyl)-sn-glycero-3-phospho-N,N-dimethylethanolamine + S-adenosyl-L-methionine = 1,2-di-(9Z,12Z,15Z-octadecatrienoyl)-sn-glycero-3-phosphocholine + S-adenosyl-L-homocysteine + H(+) [RHEA:70759]
  1-hexadecanoyl-2-(4Z,7Z,10Z,13Z,16Z,19Z-docosahexaenoyl)-sn-glycero-3-phospho-N-methylethanolamine + S-adenosyl-L-methionine = 1-hexadecanoyl-2-(4Z,7Z,10Z,13Z,16Z,19Z-docosahexaenoyl)-sn-glycero-3-phospho-N,N-dimethylethanolamine + S-adenosyl-L-homocysteine + H(+) [RHEA:70767]
  1,2-di-(9Z,12Z,15Z-octadecatrienoyl)-sn-glycero-3-phosphoethanolamine + S-adenosyl-L-methionine = 1,2-di-(9Z,12Z,15Z-octadecatrienoyl)-sn-glycero-3-phospho-N-methylethanolamine + S-adenosyl-L-homocysteine + H(+) [RHEA:70751]
  1,2-di-(9Z-octadecenoyl)-sn-glycero-3-phosphoethanolamine + S-adenosyl-L-methionine = 1,2-di-(9Z-octadecenoyl)-sn-glycero-3-phospho-N-methylethanolamine + S-adenosyl-L-homocysteine + H(+) [RHEA:70619]
  1,2-di-(9Z,12Z-octadecadienoyl)-sn-glycero-3-phosphoethanolamine + S-adenosyl-L-methionine = 1,2-di-(9Z,12Z-octadecadienoyl)-sn-glycero-3-phospho-N-methylethanolamine + S-adenosyl-L-homocysteine + H(+) [RHEA:70739]
  1,2-di-(9Z,12Z-octadecadienoyl)-sn-glycero-3-phospho-N,N-dimethylethanolamine + S-adenosyl-L-methionine = 1,2-di-(9Z,12Z-octadecadienoyl)-sn-glycero-3-phosphocholine + S-adenosyl-L-homocysteine + H(+) [RHEA:70747]
  1,2-di-(9Z-octadecenoyl)-sn-glycero-3-phospho-N-methylethanolamine + S-adenosyl-L-methionine = 1,2-di-(9Z-octadecenoyl)-sn-glycero-3-phospho-N,N-dimethylethanolamine + S-adenosyl-L-homocysteine + H(+) [RHEA:46112]
  1,2-di-(9Z,12Z,15Z-octadecatrienoyl)-sn-glycero-3-phospho-N-methylethanolamine + S-adenosyl-L-methionine = 1,2-di-(9Z,12Z,15Z-octadecatrienoyl)-sn-glycero-3-phospho-N,N-dimethylethanolamine + S-adenosyl-L-homocysteine + H(+) [RHEA:70755]
  1,2-di-(9Z-octadecenoyl)-sn-glycero-3-phospho-N,N-dimethylethanolamine + S-adenosyl-L-methionine = 1,2-di-(9Z-octadecenoyl)-sn-glycero-3-phosphocholine + S-adenosyl-L-homocysteine + H(+) [RHEA:70623]
  1-hexadecanoyl-2-(4Z,7Z,10Z,13Z,16Z,19Z-docosahexaenoyl)-sn-glycero-3-phospho-N,N-dimethylethanolamine + S-adenosyl-L-methionine = 1-hexadecanoyl-2-(4Z,7Z,10Z,13Z,16Z,19Z-docosahexaenoyl)-sn-glycero-3-phosphocholine + S-adenosyl-L-homocysteine + H(+) [RHEA:70771]

Pathway: phosphatidylcholine biosynthesis (phospholipid metabolism) in Seriola dumerili.
